Pathway: Fatty acid biosynthesis - Otolemur garnettii (small-eared galago)
KEGG pathway oga00061
Organism: Otolemur garnettii (small-eared galago) (Eukaryotes > Animals > Mammals > Primates)
Genes are placed on KEGG's reference pathway by orthology. The organism may not use every step.
Class: Metabolism > Lipid metabolism

[Fatty acid biosynthesis, elongation (module M00083, complete in this genome)]
Step 1: Acetyl-[acyl-carrier protein] + Malonyl-[acyl-carrier protein] => Acetoacetyl-[acp]. Acetyl-[acyl-carrier protein] + Malonyl-[acyl-carrier protein] <=> Acetoacetyl-[acp] + CO2 + Acyl-carrier protein (R04355, EC 2.3.1.179, 2.3.1.85). Catalysed by fatty acid synthase, animal type: FASN (100947008); 3-oxoacyl-[acyl-carrier-protein] synthase II: OXSM (100956951).
Step 2: Acetoacetyl-[acp] <=> (3R)-3-Hydroxybutanoyl-[acyl-carrier protein]. (3R)-3-Hydroxybutanoyl-[acyl-carrier protein] + NADP+ <=> Acetoacetyl-[acp] + NADPH + H+ (R04533, EC 2.3.1.85, 1.1.1.-). Catalysed by fatty acid synthase, animal type: FASN; carbonyl reductase 4 / 3-oxoacyl-[acyl-carrier protein] reductase beta subunit: CBR4 (100949547).
Step 3: (3R)-3-Hydroxybutanoyl-[acyl-carrier protein] <=> But-2-enoyl-[acyl-carrier protein]. (3R)-3-Hydroxybutanoyl-[acyl-carrier protein] <=> But-2-enoyl-[acyl-carrier protein] + H2O (R04428, EC 2.3.1.85, 4.2.1.-). Catalysed by fatty acid synthase, animal type: FASN; 3-hydroxyacyl-thioester dehydratase, animal type: 100958119.
Step 4: But-2-enoyl-[acyl-carrier protein] <=> Butyryl-[acp]. Butyryl-[acp] + NADP+ <=> But-2-enoyl-[acyl-carrier protein] + NADPH + H+ (R04430, EC 2.3.1.85, 1.3.1.-). Catalysed by fatty acid synthase, animal type: FASN; mitochondrial enoyl-[acyl-carrier protein] reductase / trans-2-enoyl-CoA reductase: MECR (100945529).
Step 5: Butyryl-[acp] + Malonyl-[acyl-carrier protein] => 3-Oxohexanoyl-[acp]. Butyryl-[acp] + Malonyl-[acyl-carrier protein] <=> 3-Oxohexanoyl-[acp] + CO2 + Acyl-carrier protein (R04952, EC 2.3.1.179, 2.3.1.85). Catalysed by fatty acid synthase, animal type: FASN; 3-oxoacyl-[acyl-carrier-protein] synthase II: OXSM.
Step 6: 3-Oxohexanoyl-[acp] <=> (3R)-3-Hydroxyhexanoyl-[acyl-carrier protein]. (3R)-3-Hydroxyhexanoyl-[acyl-carrier protein] + NADP+ <=> 3-Oxohexanoyl-[acp] + NADPH + H+ (R04953, EC 2.3.1.85, 1.1.1.-). Catalysed by fatty acid synthase, animal type: FASN; carbonyl reductase 4 / 3-oxoacyl-[acyl-carrier protein] reductase beta subunit: CBR4.
Step 7: (3R)-3-Hydroxyhexanoyl-[acyl-carrier protein] <=> trans-Hex-2-enoyl-[acp]. (3R)-3-Hydroxyhexanoyl-[acyl-carrier protein] <=> trans-Hex-2-enoyl-[acp] + H2O (R04954, EC 2.3.1.85, 4.2.1.-). Catalysed by fatty acid synthase, animal type: FASN; 3-hydroxyacyl-thioester dehydratase, animal type: 100958119.
Step 8: trans-Hex-2-enoyl-[acp] <=> Hexanoyl-[acp]. Hexanoyl-[acp] + NADP+ <=> trans-Hex-2-enoyl-[acp] + NADPH + H+ (R04956, EC 2.3.1.85, 1.3.1.-). Catalysed by fatty acid synthase, animal type: FASN; mitochondrial enoyl-[acyl-carrier protein] reductase / trans-2-enoyl-CoA reductase: MECR.
Step 9: Hexanoyl-[acp] + Malonyl-[acyl-carrier protein] => 3-Oxooctanoyl-[acp]. Hexanoyl-[acp] + Malonyl-[acyl-carrier protein] <=> 3-Oxooctanoyl-[acp] + CO2 + Acyl-carrier protein (R04957, EC 2.3.1.179, 2.3.1.85). Catalysed by fatty acid synthase, animal type: FASN; 3-oxoacyl-[acyl-carrier-protein] synthase II: OXSM.
Step 10: 3-Oxooctanoyl-[acp] <=> (3R)-3-Hydroxyoctanoyl-[acyl-carrier protein]. (3R)-3-Hydroxyoctanoyl-[acyl-carrier protein] + NADP+ <=> 3-Oxooctanoyl-[acp] + NADPH + H+ (R04536, EC 2.3.1.85, 1.1.1.-). Catalysed by fatty acid synthase, animal type: FASN; carbonyl reductase 4 / 3-oxoacyl-[acyl-carrier protein] reductase beta subunit: CBR4.
Step 11: (3R)-3-Hydroxyoctanoyl-[acyl-carrier protein] <=> trans-Oct-2-enoyl-[acp]. (3R)-3-Hydroxyoctanoyl-[acyl-carrier protein] <=> trans-Oct-2-enoyl-[acp] + H2O (R04537, EC 2.3.1.85, 4.2.1.-). Catalysed by fatty acid synthase, animal type: FASN; 3-hydroxyacyl-thioester dehydratase, animal type: 100958119.
Step 12: trans-Oct-2-enoyl-[acp] <=> Octanoyl-[acp]. Octanoyl-[acp] + NADP+ <=> trans-Oct-2-enoyl-[acp] + NADPH + H+ (R04959, EC 2.3.1.85, 1.3.1.-). Catalysed by fatty acid synthase, animal type: FASN; mitochondrial enoyl-[acyl-carrier protein] reductase / trans-2-enoyl-CoA reductase: MECR.
Step 13: Octanoyl-[acp] + Malonyl-[acyl-carrier protein] => 3-Oxodecanoyl-[acp]. Octanoyl-[acp] + Malonyl-[acyl-carrier protein] <=> 3-Oxodecanoyl-[acp] + CO2 + Acyl-carrier protein (R04960, EC 2.3.1.179, 2.3.1.85). Catalysed by fatty acid synthase, animal type: FASN; 3-oxoacyl-[acyl-carrier-protein] synthase II: OXSM.
Step 14: 3-Oxodecanoyl-[acp] <=> (3R)-3-Hydroxydecanoyl-[acyl-carrier protein]. (3R)-3-Hydroxydecanoyl-[acyl-carrier protein] + NADP+ <=> 3-Oxodecanoyl-[acp] + NADPH (R04534, EC 2.3.1.85, 1.1.1.-). Catalysed by fatty acid synthase, animal type: FASN; carbonyl reductase 4 / 3-oxoacyl-[acyl-carrier protein] reductase beta subunit: CBR4.
Step 15: (3R)-3-Hydroxydecanoyl-[acyl-carrier protein] <=> trans-Dec-2-enoyl-[acp]. (3R)-3-Hydroxydecanoyl-[acyl-carrier protein] <=> trans-Dec-2-enoyl-[acp] + H2O (R04535, EC 2.3.1.85, 4.2.1.-). Catalysed by fatty acid synthase, animal type: FASN; 3-hydroxyacyl-thioester dehydratase, animal type: 100958119.
Step 16: trans-Dec-2-enoyl-[acp] <=> Decanoyl-[acp]. Decanoyl-[acp] + NADP+ <=> trans-Dec-2-enoyl-[acp] + NADPH + H+ (R04962, EC 2.3.1.85, 1.3.1.-). Catalysed by fatty acid synthase, animal type: FASN; mitochondrial enoyl-[acyl-carrier protein] reductase / trans-2-enoyl-CoA reductase: MECR.
Step 17: Decanoyl-[acp] + Malonyl-[acyl-carrier protein] => 3-Oxododecanoyl-[acp]. Decanoyl-[acp] + Malonyl-[acyl-carrier protein] <=> 3-Oxododecanoyl-[acp] + CO2 + Acyl-carrier protein (R04963, EC 2.3.1.179, 2.3.1.85). Catalysed by fatty acid synthase, animal type: FASN; 3-oxoacyl-[acyl-carrier-protein] synthase II: OXSM.
Step 18: 3-Oxododecanoyl-[acp] <=> (3R)-3-Hydroxydodecanoyl-[acyl-carrier protein]. (3R)-3-Hydroxydodecanoyl-[acyl-carrier protein] + NADP+ <=> 3-Oxododecanoyl-[acp] + NADPH + H+ (R04964, EC 2.3.1.85, 1.1.1.-). Catalysed by fatty acid synthase, animal type: FASN; carbonyl reductase 4 / 3-oxoacyl-[acyl-carrier protein] reductase beta subunit: CBR4.
Step 19: (3R)-3-Hydroxydodecanoyl-[acyl-carrier protein] <=> trans-Dodec-2-enoyl-[acp]. (3R)-3-Hydroxydodecanoyl-[acyl-carrier protein] <=> trans-Dodec-2-enoyl-[acp] + H2O (R04965, EC 2.3.1.85, 4.2.1.-). Catalysed by fatty acid synthase, animal type: FASN; 3-hydroxyacyl-thioester dehydratase, animal type: 100958119.
Step 20: trans-Dodec-2-enoyl-[acp] <=> Dodecanoyl-[acyl-carrier protein]. Dodecanoyl-[acyl-carrier protein] + NADP+ <=> trans-Dodec-2-enoyl-[acp] + NADPH + H+ (R04725, EC 2.3.1.85, 1.3.1.-). Catalysed by fatty acid synthase, animal type: FASN; mitochondrial enoyl-[acyl-carrier protein] reductase / trans-2-enoyl-CoA reductase: MECR.
Step 21: Dodecanoyl-[acyl-carrier protein] + Malonyl-[acyl-carrier protein] => 3-Oxotetradecanoyl-[acp]. Dodecanoyl-[acyl-carrier protein] + Malonyl-[acyl-carrier protein] <=> 3-Oxotetradecanoyl-[acp] + CO2 + Acyl-carrier protein (R04726, EC 2.3.1.179, 2.3.1.85). Catalysed by fatty acid synthase, animal type: FASN; 3-oxoacyl-[acyl-carrier-protein] synthase II: OXSM.
Step 22: 3-Oxotetradecanoyl-[acp] <=> (3R)-3-Hydroxytetradecanoyl-[acyl-carrier protein]. (3R)-3-Hydroxytetradecanoyl-[acyl-carrier protein] + NADP+ <=> 3-Oxotetradecanoyl-[acp] + NADPH + H+ (R04566, EC 2.3.1.85, 1.1.1.-). Catalysed by fatty acid synthase, animal type: FASN; carbonyl reductase 4 / 3-oxoacyl-[acyl-carrier protein] reductase beta subunit: CBR4.
Step 23: (3R)-3-Hydroxytetradecanoyl-[acyl-carrier protein] <=> trans-Tetradec-2-enoyl-[acp]. (3R)-3-Hydroxytetradecanoyl-[acyl-carrier protein] <=> trans-Tetradec-2-enoyl-[acp] + H2O (R04568, EC 2.3.1.85, 4.2.1.-). Catalysed by fatty acid synthase, animal type: FASN; 3-hydroxyacyl-thioester dehydratase, animal type: 100958119.
Step 24: trans-Tetradec-2-enoyl-[acp] <=> Tetradecanoyl-[acp]. Tetradecanoyl-[acp] + NADP+ <=> trans-Tetradec-2-enoyl-[acp] + NADPH + H+ (R04967, EC 2.3.1.85, 1.3.1.-). Catalysed by fatty acid synthase, animal type: FASN; mitochondrial enoyl-[acyl-carrier protein] reductase / trans-2-enoyl-CoA reductase: MECR.
Step 25: Tetradecanoyl-[acp] + Malonyl-[acyl-carrier protein] => 3-Oxohexadecanoyl-[acp]. Tetradecanoyl-[acp] + Malonyl-[acyl-carrier protein] <=> 3-Oxohexadecanoyl-[acp] + CO2 + Acyl-carrier protein (R04968, EC 2.3.1.179, 2.3.1.85). Catalysed by fatty acid synthase, animal type: FASN; 3-oxoacyl-[acyl-carrier-protein] synthase II: OXSM.
Step 26: 3-Oxohexadecanoyl-[acp] <=> (3R)-3-Hydroxypalmitoyl-[acyl-carrier protein]. (3R)-3-Hydroxypalmitoyl-[acyl-carrier protein] + NADP+ <=> 3-Oxohexadecanoyl-[acp] + NADPH + H+ (R04543, EC 2.3.1.85, 1.1.1.-). Catalysed by fatty acid synthase, animal type: FASN; carbonyl reductase 4 / 3-oxoacyl-[acyl-carrier protein] reductase beta subunit: CBR4.
Step 27: (3R)-3-Hydroxypalmitoyl-[acyl-carrier protein] <=> trans-Hexadec-2-enoyl-[acp]. (3R)-3-Hydroxypalmitoyl-[acyl-carrier protein] <=> trans-Hexadec-2-enoyl-[acp] + H2O (R04544, EC 2.3.1.85, 4.2.1.-). Catalysed by fatty acid synthase, animal type: FASN; 3-hydroxyacyl-thioester dehydratase, animal type: 100958119.
Step 28: trans-Hexadec-2-enoyl-[acp] <=> Hexadecanoyl-[acp]. Hexadecanoyl-[acp] + NADP+ <=> trans-Hexadec-2-enoyl-[acp] + NADPH + H+ (R04970, EC 2.3.1.85, 1.3.1.-). Catalysed by fatty acid synthase, animal type: FASN; mitochondrial enoyl-[acyl-carrier protein] reductase / trans-2-enoyl-CoA reductase: MECR.

[Fatty acid biosynthesis, initiation (module M00082, complete in this genome)]
Step 1: Acetyl-CoA <=> Malonyl-CoA. ATP + Acetyl-CoA + HCO3- <=> ADP + Orthophosphate + Malonyl-CoA (R00742, EC 6.4.1.2). Catalysed by acetyl-CoA carboxylase / biotin carboxylase 2: ACACB (100959432); acetyl-CoA carboxylase / biotin carboxylase 1: ACACA (100951894).
Step 2: Malonyl-CoA => Malonyl-[acyl-carrier protein]. Malonyl-CoA + Acyl-carrier protein <=> CoA + Malonyl-[acyl-carrier protein] (R01626, EC 2.3.1.39, 2.3.1.85). Catalysed by [acyl-carrier-protein] S-malonyltransferase: MCAT (100949941); fatty acid synthase, animal type: FASN.
Step 3: From the substrate of step 1: Acetyl-CoA => Acetyl-[acyl-carrier protein]. Acetyl-CoA + Acyl-carrier protein <=> CoA + Acetyl-[acyl-carrier protein] (R01624, EC 2.3.1.85). Catalysed by fatty acid synthase, animal type: FASN.
Step 4: Acetyl-[acyl-carrier protein] + Malonyl-[acyl-carrier protein] => Acetoacetyl-[acp]. Reaction R04355 (FASN, OXSM), as in step 1 of module M00083.

[Further reactions]
- Hexadecanoic acid => Palmitoyl-CoA. ATP + Hexadecanoic acid + CoA <=> AMP + Palmitoyl-CoA + Diphosphate (R01280, EC 6.2.1.3). Catalysed by long-chain-fatty-acid---CoA ligase: ACSL5 (100944923), ACSL4 (100947291), ACSL6 (100958751), ACSL1 (100960693), ACSL3 (100962839); long-chain-fatty-acid---CoA ligase: ACSBG2 (100942534), ACSBG1 (100945964).
- Acyl-[acyl-carrier protein] + Malonyl-[acyl-carrier protein] => 3-Oxoacyl-[acyl-carrier protein]. Acyl-[acyl-carrier protein] + Malonyl-[acyl-carrier protein] <=> 3-Oxoacyl-[acyl-carrier protein] + CO2 + Acyl-carrier protein (R02768, EC 2.3.1.179). Catalysed by 3-oxoacyl-[acyl-carrier-protein] synthase II: OXSM.
- 3-Oxoacyl-[acyl-carrier protein] <=> (3R)-3-Hydroxyacyl-[acyl-carrier protein]. (3R)-3-Hydroxyacyl-[acyl-carrier protein] + NADP+ <=> 3-Oxoacyl-[acyl-carrier protein] + NADPH + H+ (R02767, EC 1.1.1.-). Catalysed by carbonyl reductase 4 / 3-oxoacyl-[acyl-carrier protein] reductase beta subunit: CBR4.
- (3R)-3-Hydroxyacyl-[acyl-carrier protein] <=> trans-2,3-Dehydroacyl-[acyl-carrier protein]. (3R)-3-Hydroxyacyl-[acyl-carrier protein] <=> trans-2,3-Dehydroacyl-[acyl-carrier protein] + H2O (R10208, EC 4.2.1.-). Catalysed by 3-hydroxyacyl-thioester dehydratase, animal type: 100958119.
- trans-2,3-Dehydroacyl-[acyl-carrier protein] <=> Acyl-[acyl-carrier protein]. Acyl-[acyl-carrier protein] + NADP+ <=> trans-2,3-Dehydroacyl-[acyl-carrier protein] + NADPH + H+ (R01404, EC 1.3.1.-). Catalysed by fatty acid synthase, animal type: FASN; mitochondrial enoyl-[acyl-carrier protein] reductase / trans-2-enoyl-CoA reductase: MECR.
- Hexadecanoyl-[acp] + Malonyl-[acyl-carrier protein] => 3-Oxostearoyl-[acp]. Hexadecanoyl-[acp] + Malonyl-[acyl-carrier protein] <=> 3-Oxostearoyl-[acp] + Acyl-carrier protein + CO2 (R07762, EC 2.3.1.179). Catalysed by 3-oxoacyl-[acyl-carrier-protein] synthase II: OXSM.
- Octanoyl-[acp] => Octanoic acid. Octanoyl-[acp] + H2O <=> Acyl-carrier protein + Octanoic acid (R08157, EC 3.1.2.21). Catalysed by medium-chain acyl-[acyl-carrier-protein] hydrolase: OLAH (100963077).
- Decanoyl-[acp] => Decanoic acid. Decanoyl-[acp] + H2O <=> Acyl-carrier protein + Decanoic acid (R08158, EC 3.1.2.21). Catalysed by medium-chain acyl-[acyl-carrier-protein] hydrolase: OLAH.
- Dodecanoyl-[acyl-carrier protein] => Dodecanoic acid. Dodecanoyl-[acyl-carrier protein] + H2O <=> Acyl-carrier protein + Dodecanoic acid (R04014, EC 3.1.2.21). Catalysed by medium-chain acyl-[acyl-carrier-protein] hydrolase: OLAH.
- Tetradecanoyl-[acp] => Tetradecanoic acid. Tetradecanoyl-[acp] + H2O <=> Acyl-carrier protein + Tetradecanoic acid (R08159, EC 3.1.2.14). Catalysed by fatty acid synthase, animal type: FASN.
- Hexadecanoyl-[acp] => Hexadecanoic acid. Hexadecanoyl-[acp] + H2O <=> Acyl-carrier protein + Hexadecanoic acid (R01706, EC 2.3.1.85). Catalysed by fatty acid synthase, animal type: FASN.
- Malonyl-CoA + Acetyl-CoA => Long-chain fatty acid. Acetyl-CoA + n Malonyl-CoA + 2n NADPH + 2n H+ <=> Long-chain fatty acid + n CO2 + 2n NADP+ + (n+1) CoA + n H2O (R05188, EC 2.3.1.85). Catalysed by fatty acid synthase, animal type: FASN.
- Long-chain fatty acid => Long-chain acyl-CoA. ATP + Long-chain fatty acid + CoA <=> AMP + Diphosphate + Long-chain acyl-CoA (R00390, EC 6.2.1.3). Catalysed by long-chain-fatty-acid---CoA ligase: ACSL5, ACSL4, ACSL6, ACSL1, ACSL3; long-chain-fatty-acid---CoA ligase: ACSBG2, ACSBG1.
- Malonate => Malonyl-CoA. ATP + Malonate + CoA <=> AMP + Diphosphate + Malonyl-CoA (R12300, EC 6.2.1.76, 6.2.1.-). Catalysed by malonyl-CoA/methylmalonyl-CoA synthetase: ACSF3 (100960737).
- Long-chain acyl-[acyl-carrier protein] => Long-chain fatty acid. Long-chain acyl-[acyl-carrier protein] + H2O <=> Acyl-carrier protein + Long-chain fatty acid (R12329, EC 3.1.2.21). Catalysed by medium-chain acyl-[acyl-carrier-protein] hydrolase: OLAH.

[Other genes on the map]
- HSD17B8 (100962777): estradiol 17-beta-dehydrogenase 8 [K13370; EC 1.1.1.62, 1.1.1.239]

[Modules complete in this genome]
- beta-Oxidation, acyl-CoA synthesis (M00086)
- Fatty acid biosynthesis, initiation (M00082)
- Fatty acid biosynthesis, elongation (M00083)
- Fatty acid biosynthesis in mitochondria, animals (M00873)
